Sulfur metabolism - Ferrigenium kumadai
KEGG pathway fku00920
Organism: Ferrigenium kumadai (Prokaryotes > Bacteria > Betaproteobacteria > Ferrigenium)
Derived from the reference map by orthology, which does not show that the pathway is active here.
Class: Metabolism > Energy metabolism

Sulfur is an essential element for life and the metabolism of organic sulfur compounds plays an important role in the global sulfur cycle. Sulfur occurs in various oxidation states ranging from +6 in sulfate to -2 in sulfide (H2S). Sulfate reduction can occur in both an energy consuming assimilatory pathway and an energy producing dissimilatory pathway. The assimilatory pathway, which is found in a wide range of organisms, produces reduced sulfur compounds for the biosynthesis of S-containing amino acids and does not lead to direct excretion of sulfide. In the dissimilatory pathway, which is restricted to obligatory anaerobic bacterial and archaeal lineages, sulfate (or sulfur) is the terminal electron acceptor of the respiratory chain producing large quantities of inorganic sulfide. Both pathways start from the activation of sulfate by reaction with ATP to form adenylyl sulfate (APS). In the assimilatory pathway APS is converted to 3'-phosphoadenylyl sulfate (PAPS) and then reduced to sulfite, and sulfite is further reduced to sulfide by the assimilatory sulfite reductase. In the dissimilatory pathway APS is directly reduced to sulfite, and sulfite is further reduced to sulfide by the dissimilatory sulfite reductase. The capacity for oxidation of sulfur is quite widespread among bacteria and archaea, comprising phototrophs and chemolithoautotrophs. The SOX (sulfur-oxidation) system is a well-known sulfur oxidation pathway and is found in both photosynthetic and non-photosynthetic sulfur-oxidizing bacteria. Green sulfur bacteria and purple sulfur bacteria carry out anoxygenic photosynthesis with reduced sulfur compounds such as sulfide and elemental sulfur, as well as thiosulfate (in some species with the SOX system), as the electron donor for photoautotrophic growth. In some chemolithoautotrophic sulfur oxidizers (such as Thiobacillus denitrificans), it has been suggested that dissimilatory sulfur reduction enzymes operate in the reverse direction, forming a sulfur oxidation pathway from sulfite to APS and then to sulfate.

Cysteine biosynthesis, serine => cysteine (module M00021, complete in this genome):
1. L-Serine => O-Acetyl-L-serine. L-Serine + Acetyl-CoA <=> O-Acetyl-L-serine + CoA (R00586, EC 2.3.1.30). Catalysed by serine O-acetyltransferase: cysE_1 (FGKAn22_06790), cysE_2 (FGKAn22_10420).
2. O-Acetyl-L-serine + Hydrogen sulfide => L-Cysteine. O-Acetyl-L-serine + Hydrogen sulfide <=> L-Cysteine + Acetate (R00897, EC 2.5.1.47). Catalysed by cysteine synthase: cysK_1 (FGKAn22_18350), cysK_2 (FGKAn22_21870).

Further reactions:
Sulfate <=> Adenylyl sulfate. ATP + Sulfate <=> Diphosphate + Adenylyl sulfate (R00529, EC 2.7.7.4). Catalysed by sulfate adenylyltransferase subunit 1: cysN (FGKAn22_17880); sulfate adenylyltransferase subunit 2: cysD (FGKAn22_17890).
3'-Phosphoadenylyl sulfate => Sulfite. Thioredoxin + 3'-Phosphoadenylyl sulfate <=> Thioredoxin disulfide + Sulfite + Adenosine 3',5'-bisphosphate (R02021, EC 1.8.4.8). Catalysed by phosphoadenosine phosphosulfate reductase: FGKAn22_17900.
Sulfite <=> Hydrogen sulfide. Hydrogen sulfide + 3 NADP+ + 3 H2O <=> Sulfite + 3 NADPH + 3 H+ (R00858, EC 1.8.1.2). Catalysed by sulfite reductase (NADPH) hemoprotein beta-component: cysI (FGKAn22_17920).
O-Succinyl-L-homoserine + Hydrogen sulfide => Succinate + L-Homocysteine. O-Succinyl-L-homoserine + Hydrogen sulfide <=> L-Homocysteine + Succinate (R01288, EC 2.5.1.-). Catalysed by O-succinylhomoserine sulfhydrylase: metZ (FGKAn22_08520).
Hydrogen sulfide => Polysulfide. n Hydrogen sulfide + n Quinone <=> Polysulfide + n Hydroquinone (R10152, EC 1.8.5.4). Catalysed by sulfide:quinone oxidoreductase: sqr (FGKAn22_02820), FGKAn22_17830.
L-Homoserine => O-Succinyl-L-homoserine. Succinyl-CoA + L-Homoserine <=> CoA + O-Succinyl-L-homoserine (R01777, EC 2.3.1.46). Catalysed by homoserine O-acetyltransferase/O-succinyltransferase: metX (FGKAn22_00760).

Other genes on the map:
cysA2 (FGKAn22_21800): sulfate/thiosulfate import ATP-binding protein CysA 2 [K02045; EC 7.3.2.3]
cysW (FGKAn22_21810): sulfate ABC transporter permease subunit CysW [K02047]
FGKAn22_21820: sulfate ABC transporter permease [K02046]
sbp (FGKAn22_21840): sulfate-binding protein [K02048]
FGKAn22_22010: sulfate ester-binding protein [K15553]
FGKAn22_22020: hypothetical protein [K15554]
FGKAn22_22030: hypothetical protein [K15554]
ssuB (FGKAn22_22040): sulfonate ABC transporter ATP-binding protein [K15555; EC 7.6.2.14]
FGKAn22_22070: sulfate transporter subunit [K23163]

Compounds on the reference map, across all species:
Acetate; Succinate; 3'-Phosphoadenylyl sulfate; Adenosine 3',5'-bisphosphate; Sulfate; L-Serine; L-Methionine; Acetaldehyde; Sulfur; Sulfite; L-Cysteine; L-Homocysteine; Propanoate; Adenylyl sulfate; Taurine; L-Homoserine; Hydrogen sulfide; Thiosulfate; Methanethiol; Acrylic acid; Dimethyl sulfide; Propenoyl-CoA; O-Acetyl-L-serine; 3-Hydroxypropanoate; O-Succinyl-L-homoserine; 4-Methylthio-2-oxobutanoic acid; Trithionate; Tetrathionate; S-Methyl-L-methionine; 2-(Methylthio)ethanesulfonate; S,S-Dimethyl-beta-propiothetin; 3-(Methylthio)propanoate; Dimethyl sulfone; Dimethyl sulfoxide; Methanesulfonic acid; Alkanesulfonate; S-Sulfanylglutathione; Polysulfide; 3-(Methylthio)propanoyl-CoA; 3-(Methylthio)acryloyl-CoA; (2R)-2-Hydroxy-4-(methylsulfanyl)butanoate; (2R)-4-(Dimethylsulfaniumyl)-2-hydroxybutanoate; Protein-trisulfide; 3-Aminopropyl(dimethyl)sulfanium; 3-Dimethylsulfoniopropionaldehyde

Modules complete in this genome:
Cysteine biosynthesis, serine => cysteine (M00021)

Related pathways:
Glycine, serine and threonine metabolism; Cysteine and methionine metabolism; Propanoate metabolism; Methane metabolism; Other carbon fixation pathways
